L-histidine biosynthesis in Nocardia terpenica

Class: Amino-acid biosynthesis. Proteins placed by automatic annotation (unreviewed entries).

Sub-pathway: L-histidine from 5-phospho-alpha-D-ribose 1-diphosphate
Step 1 of 9: ATP phosphoribosyltransferase (EC 2.4.2.17). Genes: hisG (AWN90_30510, A0A164M5J3)
  1-(5-phospho-beta-D-ribosyl)-ATP + diphosphate = 5-phospho-alpha-D-ribose 1-diphosphate + ATP [RHEA:18473]
Step 2 of 9: phosphoribosyl-ATP diphosphatase (EC 3.6.1.31). Genes: hisE (AWN90_30515, A0A164N5E9)
  1-(5-phospho-beta-D-ribosyl)-ATP + H2O = 1-(5-phospho-beta-D-ribosyl)-5'-AMP + diphosphate + H(+) [RHEA:22828]
Step 3 of 9: phosphoribosyl-AMP cyclohydrolase (EC 3.5.4.19); phosphoribosyl-ATP diphosphatase (EC 3.6.1.31). Genes: hisI (AWN90_34310, A0A164MTY6)
  1-(5-phospho-beta-D-ribosyl)-5'-AMP + H2O = 1-(5-phospho-beta-D-ribosyl)-5-[(5-phospho-beta-D-ribosylamino)methylideneamino]imidazole-4-carboxamide [RHEA:20049]
  1-(5-phospho-beta-D-ribosyl)-ATP + H2O = 1-(5-phospho-beta-D-ribosyl)-5'-AMP + diphosphate + H(+) [RHEA:22828]
Step 4 of 9: 1-(5-phosphoribosyl)-5-[(5-phosphoribosylamino)methylideneamino]imidazole-4-carboxamide isomerase (EC 5.3.1.16). Genes: hisA (AWN90_34325, A0A164MU19)
  1-(5-phospho-beta-D-ribosyl)-5-[(5-phospho-beta-D-ribosylamino)methylideneamino]imidazole-4-carboxamide = 5-[(5-phospho-1-deoxy-D-ribulos-1-ylimino)methylamino]-1-(5-phospho-beta-D-ribosyl)imidazole-4-carboxamide [RHEA:15469]
Step 5 of 9: imidazole glycerol-phosphate synthase (EC 4.3.2.10). Genes: hisF (AWN90_34315, A0A164N9T7)
  5-[(5-phospho-1-deoxy-D-ribulos-1-ylimino)methylamino]-1-(5-phospho-beta-D-ribosyl)imidazole-4-carboxamide + L-glutamine = D-erythro-1-(imidazol-4-yl)glycerol 3-phosphate + 5-amino-1-(5-phospho-beta-D-ribosyl)imidazole-4-carboxamide + L-glutamate + H(+) [RHEA:24793]
Step 5 of 9: imidazole glycerol-phosphate synthase (EC 4.3.2.10); glutaminase (EC 3.5.1.2). Genes: hisH (AWN90_34330, A0A164MU40)
  5-[(5-phospho-1-deoxy-D-ribulos-1-ylimino)methylamino]-1-(5-phospho-beta-D-ribosyl)imidazole-4-carboxamide + L-glutamine = D-erythro-1-(imidazol-4-yl)glycerol 3-phosphate + 5-amino-1-(5-phospho-beta-D-ribosyl)imidazole-4-carboxamide + L-glutamate + H(+) [RHEA:24793]
  L-glutamine + H2O = L-glutamate + NH4(+) [RHEA:15889]
Step 6 of 9: imidazoleglycerol-phosphate dehydratase (EC 4.2.1.19). Genes: hisB (AWN90_34335, A0A164MU50)
  D-erythro-1-(imidazol-4-yl)glycerol 3-phosphate = 3-(imidazol-4-yl)-2-oxopropyl phosphate + H2O [RHEA:11040]
Step 7 of 9: histidinol-phosphate transaminase (EC 2.6.1.9). Genes: hisC (AWN90_34340, A0A164MU59)
  L-histidinol phosphate + 2-oxoglutarate = 3-(imidazol-4-yl)-2-oxopropyl phosphate + L-glutamate [RHEA:23744]
Step 8 of 9: histidinol-phosphatase (EC 3.1.3.15). Genes: AWN90_03280 (A0A164KV70)
  L-histidinol phosphate + H2O = L-histidinol + phosphate [RHEA:14465]
Step 9 of 9: histidinol dehydrogenase (EC 1.1.1.23). Genes: hisD (AWN90_34345, A0A164MU71)
  L-histidinol + 2 NAD(+) + H2O = L-histidine + 2 NADH + 3 H(+) [RHEA:20641]
